A KEGG organism pathway
Organism: Selaginella moellendorffii (Eukaryotes > Plants > other Vascular plants > Ferns)
Derived from the reference map by orthology, which does not show that the pathway is active here.

## Genes
- SELMODRAFT_136731: hypothetical protein [K14320]
- SELMODRAFT_136772: hypothetical protein [K14320]
- SELMODRAFT_138356: hypothetical protein [K14320]
- SELMODRAFT_146571: hypothetical protein [K14320]
- SELMODRAFT_402470: hypothetical protein [K18723]
- SELMODRAFT_160867: hypothetical protein [K18655; EC 5.6.2.7]
- SELMODRAFT_43856: hypothetical protein [K18655; EC 5.6.2.7]
- SELMODRAFT_43861: hypothetical protein [K18655; EC 5.6.2.7]
- SELMODRAFT_447130: hypothetical protein [K18655; EC 5.6.2.7]
- SELMODRAFT_173029: hypothetical protein [K14298]
- SELMODRAFT_235429: hypothetical protein [K14298]
- SELMODRAFT_139717: hypothetical protein [K14297]
- SELMODRAFT_144528: hypothetical protein [K14297]
- SELMODRAFT_443776: hypothetical protein [K14317]
- SELMODRAFT_114118: hypothetical protein [K14319]
- SELMODRAFT_116808: hypothetical protein [K14319]
- SELMODRAFT_31007: hypothetical protein [K14319]
- SELMODRAFT_31008: hypothetical protein [K14319]
- SCE1a (SELMODRAFT_450639): SUMO-conjugating enzyme 1a [K10577]
- SELMODRAFT_109958: hypothetical protein [K14004]
- SELMODRAFT_128111: hypothetical protein [K14004]
- SELMODRAFT_76631: hypothetical protein [K14004]
- SELMODRAFT_94917: hypothetical protein [K14004]
- SELMODRAFT_182361: hypothetical protein [K14301]
- SELMODRAFT_447413: hypothetical protein [K14301]
- SELMODRAFT_407341: hypothetical protein [K14300]
- SELMODRAFT_439467: hypothetical protein [K14300]
- SELMODRAFT_96126: hypothetical protein [K14300]
- SELMODRAFT_234532: hypothetical protein [K14299]
- SELMODRAFT_98475: hypothetical protein [K14299]
- SELMODRAFT_119189: hypothetical protein [K14305]
- SELMODRAFT_74209: hypothetical protein [K14305]
- SELMODRAFT_439663: hypothetical protein [K14310]
- SELMODRAFT_443756: hypothetical protein [K14310]
- SELMODRAFT_177656: hypothetical protein [K14309]
- SELMODRAFT_185249: hypothetical protein [K14309]
- SELMODRAFT_414465: hypothetical protein [K14313]
- SELMODRAFT_438409: hypothetical protein [K14315]
- SELMODRAFT_442497: hypothetical protein [K14315]
- SELMODRAFT_103787: hypothetical protein [K14314]
- SELMODRAFT_99561: hypothetical protein [K14314]
- SELMODRAFT_109986: hypothetical protein [K20724]
- SELMODRAFT_133679: hypothetical protein [K20724]
- SELMODRAFT_427239: hypothetical protein [K09291]
- SELMODRAFT_444132: hypothetical protein [K09291]
- SELMODRAFT_105015: hypothetical protein [K15042]
- SELMODRAFT_123107: hypothetical protein [K15042]
- SELMODRAFT_266556: hypothetical protein [K15042]
- SELMODRAFT_439828: hypothetical protein [K15042]
- SELMODRAFT_87307: hypothetical protein [K15042]
- SELMODRAFT_124593: hypothetical protein [K14293]
- SELMODRAFT_138549: hypothetical protein [K14293]
- SELMODRAFT_158150: hypothetical protein [K14293]
- SELMODRAFT_185511: hypothetical protein [K14293]
- SELMODRAFT_175519: hypothetical protein [K18752]
- SELMODRAFT_182961: hypothetical protein [K18752]
- SELMODRAFT_100270: hypothetical protein [K15436]
- SELMODRAFT_118267: hypothetical protein [K15436]
- SELMODRAFT_406538: hypothetical protein [K15436]
- SELMODRAFT_414075: hypothetical protein [K15436]
- SELMODRAFT_415850: hypothetical protein [K15436]
- SELMODRAFT_446653: hypothetical protein [K15436]
- SELMODRAFT_140759: hypothetical protein [K20221]
- SELMODRAFT_83420: hypothetical protein [K20221]
- SELMODRAFT_140234: hypothetical protein [K20222]
- SELMODRAFT_155690: hypothetical protein [K20222]
- SELMODRAFT_158348: hypothetical protein [K20223]
- SELMODRAFT_443685: hypothetical protein [K20223]
- SELMODRAFT_100087: hypothetical protein [K20224]
- SELMODRAFT_118457: hypothetical protein [K20224]
- SELMODRAFT_185753: hypothetical protein [K25201]
- SELMODRAFT_268640: hypothetical protein [K25201]
- SELMODRAFT_229997: hypothetical protein [K13151]
- SELMODRAFT_444654: hypothetical protein [K13151]
- SELMODRAFT_163064: hypothetical protein [K14290]
- SELMODRAFT_233936: hypothetical protein [K14290]
- SELMODRAFT_114779: hypothetical protein [K18423]
- SELMODRAFT_164894: hypothetical protein [K18423]
- SELMODRAFT_80137: hypothetical protein [K18423]
- SELMODRAFT_95055: hypothetical protein [K18423]
- SELMODRAFT_174640: hypothetical protein [K14288]
- SELMODRAFT_50593: hypothetical protein [K14288]
- SELMODRAFT_406082: hypothetical protein [K25203]
- SELMODRAFT_104012: hypothetical protein [K14289]
- SELMODRAFT_442126: hypothetical protein [K14289]
- SELMODRAFT_75763: hypothetical protein [K18460]
- SELMODRAFT_87550: hypothetical protein [K18460]
- RAN-1 (SELMODRAFT_270966): RAN, ras family GTPase [K07936]
- RAN-2 (SELMODRAFT_271700): RAN, ras family GTPase [K07936]
- SELMODRAFT_169717: hypothetical protein [K03231]
- SELMODRAFT_171512: hypothetical protein [K03231]
- SELMODRAFT_270693: hypothetical protein [K03231]
- SELMODRAFT_270852: hypothetical protein [K03231]
- ABH1-1 (SELMODRAFT_115849): hypothetical protein [K12882]
- ABH1-2 (SELMODRAFT_187457): hypothetical protein [K12882]
- SELMODRAFT_125790: hypothetical protein [K12883]
- SELMODRAFT_129288: hypothetical protein [K12883]
- SELMODRAFT_91517: hypothetical protein [K07562]
- SELMODRAFT_94368: hypothetical protein [K07562]
- SELMODRAFT_100512: hypothetical protein [K12876]
- SELMODRAFT_118264: hypothetical protein [K12876]
- SELMODRAFT_164382: hypothetical protein [K13025; EC 5.6.2.7]
- SELMODRAFT_442170: hypothetical protein [K13025; EC 5.6.2.7]
- SELMODRAFT_91413: hypothetical protein [K13025; EC 5.6.2.7]
- SELMODRAFT_442865: hypothetical protein [K12875]
- SELMODRAFT_444007: hypothetical protein [K12875]
- SELMODRAFT_158899: hypothetical protein [K14324]
- SELMODRAFT_180027: hypothetical protein [K14324]
- SELMODRAFT_403662: hypothetical protein [K14325]
- SELMODRAFT_424875: hypothetical protein [K14325]
- SELMODRAFT_446044: hypothetical protein [K14325]
- SELMODRAFT_410528: hypothetical protein [K13114]
- SELMODRAFT_420821: hypothetical protein [K13114]
- SELMODRAFT_74080: hypothetical protein [K12881]
- SELMODRAFT_87004: hypothetical protein [K12881]
- SELMODRAFT_154507: hypothetical protein [K14327]
- SELMODRAFT_440923: hypothetical protein [K14327]
- SELMODRAFT_146823: hypothetical protein [K12812; EC 5.6.2.7]
- SELMODRAFT_446187: hypothetical protein [K12812; EC 5.6.2.7]
- SELMODRAFT_100233: hypothetical protein [K13171]
- SELMODRAFT_118260: hypothetical protein [K13171]
- SELMODRAFT_135550: hypothetical protein [K12878]
- SELMODRAFT_96989: hypothetical protein [K12878]
- SELMODRAFT_173562: hypothetical protein [K12879]
- SELMODRAFT_175123: hypothetical protein [K12879]
- SELMODRAFT_169328: hypothetical protein [K13174]
- SELMODRAFT_82087: hypothetical protein [K13174]
- SELMODRAFT_438744: hypothetical protein [K13176]
- SELMODRAFT_88896: hypothetical protein [K13176]
- SELMODRAFT_179772: hypothetical protein [K12880]
- SELMODRAFT_185709: hypothetical protein [K12880]

Name of this pathway: Nucleocytoplasmic transport - Selaginella moellendorffii
KEGG pathway smo03013
Class: Genetic Information Processing > Translation
